Pathway: Cornified envelope formation - Mesorhizobium ciceri biovar biserrulae
KEGG pathway mci04382
Organism: Mesorhizobium ciceri biovar biserrulae (Prokaryotes > Bacteria > Alphaproteobacteria > Mesorhizobium)
Projected from a reference pathway through KEGG orthologs, so not all of it need apply to this organism.
Class: Organismal Systems > Development and regeneration

Genes:
  Mesci_3024: phenylalanine/histidine ammonia-lyase [K01745; EC 4.3.1.3]
  Mesci_3518: Histidine ammonia-lyase [K01745; EC 4.3.1.3]
  Mesci_4533: histidine ammonia-lyase [K01745; EC 4.3.1.3]
  Mesci_5983: Ceramide glucosyltransferase [K29114; EC 2.4.1.-]
